Galactose metabolism in Urbifossiella limnaea

Class: Carbohydrate metabolism. Proteins placed by automatic annotation (unreviewed entries).

Member: UDP-glucose 4-epimerase (EC 5.1.3.2). Genes: galE_5 (ETAA1_60740, A0A517Y2P4)
  UDP-alpha-D-glucose = UDP-alpha-D-galactose [RHEA:22168]
